Caprolactam degradation - Rasiella rasia
KEGG pathway mgel00930
Organism: Rasiella rasia (Prokaryotes > Bacteria > Bacteroidota > Rasiella)
Projected from a reference pathway through KEGG orthologs, so not all of it need apply to this organism.
Only part of this genome's gene assignments is listed here.
Class: Metabolism > Xenobiotics biodegradation and metabolism

## Reactions
6-Hydroxyhexanoic acid => Adipate semialdehyde. 6-Hydroxyhexanoic acid + NADP+ <=> Adipate semialdehyde + NADPH + H+ (R05231, EC 1.1.1.2). Catalysed by alcohol dehydrogenase (NADP+): G5B37_02935.
